External stimuli response > salinity
Solanum lycopersicum, MapMan bin assignment (PLAZA 5.0)

Identifier: 26.6
Parent bin: External stimuli response
Child terms with annotated genes: External stimuli response > salinity > SOS (Salt Overly Sensitive) signalling pathway (9); External stimuli response > salinity > gibberellin-abscisic acid signalling pathways crosstalk (6)

External stimuli response > salinity > SOS (Salt Overly Sensitive) signalling pathway (9):
- cbl (calcium sensor calcineurin B-like)
- CBL10 (calcineurin B-like 10)
- LOC101252377 (fasciclin-like arabinogalactan protein 4)
- LOC101258661 (calcineurin B-like protein 4)
- LOC101259693 (pyridoxal kinase)
- LOC101265432 (CBL-interacting serine/threonine-protein kinase 8)
- Solyc04g018090.2
- Solyc04g018100.4
- sos1 (plasmalemma Na+/H+ antiporter)

External stimuli response > salinity > gibberellin-abscisic acid signalling pathways crosstalk (6):
- GAI (DELLA protein GAI)
- LOC101262579 (DELLA protein GAI-like)
- Solyc05g018760.3
- Solyc07g045190.3
- Solyc10g086380.1
- Solyc12g006230.3
